Pathway: Integrated stress response (ISR) signaling pathway - Plantactinospora sp. BB1
KEGG pathway plat04156
Organism: Plantactinospora sp. BB1 (Prokaryotes > Bacteria > Actinomycetota > Plantactinospora)
Genes are placed on KEGG's reference pathway by orthology. The organism may not use every step.
Class: Cellular Processes > Cell growth and death

Genes
- C6W10_02095: molecular chaperone HtpG [K04079]
- C6W10_29805: HSP90 family protein [K04079]
- C6W10_10490: tRNA-Met [K14230]
- C6W10_10495: tRNA-Met [K14230]
- C6W10_24780: tRNA-Met [K14230]
- C6W10_34640: tRNA-Met [K14230]
- C6W10_00140: molecular chaperone Hsp70 [K04043]
- C6W10_11235: hypothetical protein [K04043]
- C6W10_16170: 2-alkenal reductase [K04043]
- C6W10_21380: heat-shock protein Hsp70 [K04043]
- C6W10_29715: heat-shock protein Hsp70 [K04043]
- C6W10_30800: molecular chaperone DnaK [K04043]
- groL (C6W10_08160): chaperonin GroEL [K04077; EC 5.6.1.7]
- C6W10_12060: hypothetical protein [K04077; EC 5.6.1.7]
- groL (C6W10_24145): chaperonin GroEL [K04077; EC 5.6.1.7]
